# mRNA surveillance pathway - Pelecanus crispus (Dalmatian pelican)
KEGG pathway pcri03015
Organism: Pelecanus crispus (Dalmatian pelican) (Eukaryotes > Animals > Birds > other Neoaves)
The steps and any description are KEGG's general ones. This genome's genes are matched to them by orthology.
Class: Genetic Information Processing > Translation

Interactions and regulation (reference wiring, genes placed by orthology):
Key: -> activation, -| inhibition, => induced expression, =| repressed expression, --- binding, -+- dissociation, ..> indirect effect, -/- lost interaction, ... state change.
NCBP1 --- NCBP2/104026732 [NCBP2]; UPF1
the complex of FIP1L1/104032324 [FIP1L1] + CPSF3 + CPSF2 + CPSF4/CPSF4L --- the complex of WDR33 + WDR82 + PPP1CB/PPP1CC + SSU72
MSI1/DAZAP1 --- PABPC1/PABPC4/PABPC1L
ETF1 --- the complex of UPF1 + UPF2 + UPF3A/UPF3B
the complex of UPF1 + UPF2 + UPF3A/UPF3B --- GSPT1
GSPT1 --- PABPC1/PABPC4/PABPC1L
SMG1 --- PPP2CB group (PPP2CB, PPP2CA, PPP2R2D, PPP2R2C, PPP2R2A, PPP2R3B, PPP2R3C, PPP2R5E, PPP2R5D, PPP2R5A, PPP2R5C); SMG7
SMG1 -> UPF1 (phosphorylation, binding/association)
SMG7 --- SMG5; UPF1
SMG5 --- UPF1
PPP2CB group --- SMG5; SMG6
SMG6 --- UPF1
104027988 [HBS1] --- PELO

Genes:
NCBP1 (104039150): nuclear cap-binding protein subunit 1 [K12882]
NCBP2 (104026027): nuclear cap-binding protein subunit 2 [K12883]
104026732: nuclear cap-binding protein subunit 2-like [K12883]
UPF3A (104027408): regulator of nonsense transcripts 3A [K14328]
UPF3B (104034191): regulator of nonsense transcripts 3B [K14328]
RBM8A (104024295): RNA-binding protein 8A [K12876]
MAGOH (104023997): protein mago nashi homolog [K12877]
CASC3 (104027315): protein CASC3 [K14323]
SAP18 (104028661): histone deacetylase complex subunit SAP18 [K14324]
PNN (104030716): pinin [K13114]
RNPS1 (104025847): RNA-binding protein with serine-rich domain 1 [K14325]
ALYREF (104033777): THO complex subunit 4 [K12881]
104025125: ATP-dependent RNA helicase DDX19B [K18655; EC 5.6.2.7]
GLE1 (104023805): nucleoporin GLE1 [K18723]
NXT2 (104025046): NTF2-related export protein 2 [K14285]
SRRM1 (104026920): serine/arginine repetitive matrix protein 1 [K13171]
RNMT (104038344): mRNA cap guanine-N7 methyltransferase [K00565; EC 2.1.1.56]
TARDBP (104032862): TAR DNA-binding protein 43 [K23600]
PABPN1L (104025188): embryonic polyadenylate-binding protein 2-B-like [K14396]
NUDT21 (104038069): LOW QUALITY PROTEIN: cleavage and polyadenylation specificity factor subunit 5 [K14397]
PAPOLG (104035358): poly(A) polymerase gamma [K14376; EC 2.7.7.19]
PAPOLA (104039226): poly(A) polymerase alpha [K14376; EC 2.7.7.19]
PCF11 (104032323): pre-mRNA cleavage complex 2 protein Pcf11 [K14400]
CPSF2 (104031404): cleavage and polyadenylation specificity factor subunit 2 [K14402]
CPSF3 (104037538): cleavage and polyadenylation specificity factor subunit 3 [K14403; EC 3.1.27.-]
CPSF4 (104031340): cleavage and polyadenylation specificity factor subunit 4 [K14404]
CPSF4L (104036984): cleavage and polyadenylation specificity factor subunit 4-like [K14404]
104032324: pre-mRNA 3'-end-processing factor FIP1-like [K14405]
FIP1L1 (104035432): pre-mRNA 3'-end-processing factor FIP1 [K14405]
WDR33 (104036094): pre-mRNA 3' end processing protein WDR33 isoform X1 [K15542]
WDR82 (104033483): WD repeat-containing protein 82 [K14962]
PPP1CB (104025441): serine/threonine-protein phosphatase PP1-beta catalytic subunit [K06269; EC 3.1.3.16]
PPP1CC (104037435): serine/threonine-protein phosphatase PP1-gamma catalytic subunit [K06269; EC 3.1.3.16]
SSU72 (104028433): RNA polymerase II subunit A C-terminal domain phosphatase SSU72 [K15544; EC 3.1.3.16]
CSTF1 (104029221): cleavage stimulation factor subunit 1 [K14406]
CSTF2 (104029955): cleavage stimulation factor subunit 2-like [K14407]
CSTF3 (104038540): cleavage stimulation factor subunit 3 [K14408]
MSI1 (104026325): RNA-binding protein Musashi homolog 1 [K14411]
DAZAP1 (104038137): DAZ-associated protein 1 [K14411]
PABPC1 (104024776): polyadenylate-binding protein 1 [K13126]
PABPC4 (104026723): LOW QUALITY PROTEIN: polyadenylate-binding protein 4-like [K13126]
PABPC1L (104035191): embryonic polyadenylate-binding protein-like [K13126]
ETF1 (104031294): eukaryotic peptide chain release factor subunit 1 [K03265]
GSPT1 (104031150): eukaryotic peptide chain release factor GTP-binding subunit ERF3A [K03267]
UPF1 (104037341): regulator of nonsense transcripts 1 [K14326; EC 5.6.2.5, 5.6.2.3]
UPF2 (104035530): regulator of nonsense transcripts 2 [K14327]
SMG1 (104024375): serine/threonine-protein kinase SMG1 [K08873; EC 2.7.11.1]
SMG7 (104030271): LOW QUALITY PROTEIN: protein SMG7 [K14409]
SMG5 (104036987): protein SMG5 [K11125]
SMG6 (104029919): telomerase-binding protein EST1A [K11124; EC 3.1.-.-]
PPP2CB (104029367): serine/threonine-protein phosphatase 2A catalytic subunit beta isoform [K04382; EC 3.1.3.16]
PPP2CA (104039131): serine/threonine-protein phosphatase 2A catalytic subunit alpha isoform [K04382; EC 3.1.3.16]
PPP2R2D (104033118): serine/threonine-protein phosphatase 2A 55 kDa regulatory subunit B delta isoform [K04354]
PPP2R2C (104035068): serine/threonine-protein phosphatase 2A 55 kDa regulatory subunit B gamma isoform [K04354]
PPP2R2A (104036387): serine/threonine-protein phosphatase 2A 55 kDa regulatory subunit B alpha isoform [K04354]
PPP2R3B (104028174): serine/threonine-protein phosphatase 2A regulatory subunit B'' subunit beta [K11583]
PPP2R3C (104030626): serine/threonine-protein phosphatase 2A regulatory subunit B'' subunit gamma [K11583]
PPP2R5E (104024669): serine/threonine-protein phosphatase 2A 56 kDa regulatory subunit epsilon isoform [K11584]
PPP2R5D (104025314): serine/threonine-protein phosphatase 2A 56 kDa regulatory subunit delta isoform isoform X1 [K11584]
PPP2R5A (104028723): serine/threonine-protein phosphatase 2A 56 kDa regulatory subunit alpha isoform [K11584]
PPP2R5C (104028732): serine/threonine-protein phosphatase 2A 56 kDa regulatory subunit gamma isoform [K11584]
104027988: uncharacterized protein LOC104027988 [K14416]
PELO (104026105): protein pelota homolog [K06965]
